UDP-alpha-D-glucuronate biosynthesis in Nocardioides thalensis

Class: Nucleotide-sugar biosynthesis. Proteins placed by automatic annotation (unreviewed entries).

Sub-pathway: UDP-alpha-D-glucuronate from UDP-alpha-D-glucose
Step 1 of 1: UDP-glucose 6-dehydrogenase (EC 1.1.1.22). Genes: HNR19_003535 (A0A853C6E9)
  UDP-alpha-D-glucose + 2 NAD(+) + H2O = UDP-alpha-D-glucuronate + 2 NADH + 3 H(+) [RHEA:23596]
